One subsystem of EMBL GEMs Desulfosarcina cetonica JCM 12296, a genome-scale metabolic model of Desulfosarcina cetonica JCM 12296: 3 reactions and 4 genes.
The model file names no subsystems; reactions are grouped by the subsystem or pathway that their identifiers have in BiGG, VMH, KEGG or MetaCyc, so a group may be only a fragment of its pathway.

reaction | equation | compartment | EC | gene rule | PMID
D Fructose 1 phosphate D glyceraldehyde 3 phosphate lyase | D-Fructose 1-phosphate <=> Dihydroxyacetone phosphate + D-Glyceraldehyde | cytosol | 4.1.2.13 | WP_054699815.1 | -
Mannose 1 phosphate guanylyltransferase | GTP + H+ + D-Mannose 1-phosphate => GDP-D-mannose + Diphosphate | cytosol | 2.7.7.13 | WP_054691280.1 | -
D sorbitol dehydrogenase  D fructose producing | NAD+ + D-Sorbitol => D-Fructose + H+ + NADH | cytosol | 1.1.1.15 | WP_054699813.1 or WP_054700214.1 | -

Genes: WP_054699815.1, WP_054691280.1, WP_054699813.1, WP_054700214.1

Subsystem: Fructose and mannose metabolism